Organism: Hyphomonas beringensis. Proteins placed by automatic annotation (unreviewed entries).

Sub-pathway: pyridoxine 5'-phosphate from D-erythrose 4-phosphate
Step 4 of 5: 4-hydroxythreonine-4-phosphate dehydrogenase (EC 1.1.1.262). Genes: pdxA (HY29_00620, A0A062UMD0)
  4-(phosphooxy)-L-threonine + NAD(+) = 3-amino-2-oxopropyl phosphate + CO2 + NADH [RHEA:32275]
Step 5 of 5: pyridoxine 5'-phosphate synthase (EC 2.6.99.2). Genes: pdxJ (HY29_01685, A0A062UB43)
  3-amino-2-oxopropyl phosphate + 1-deoxy-D-xylulose 5-phosphate = pyridoxine 5'-phosphate + phosphate + 2 H2O + H(+) [RHEA:15265]

Pathway: pyridoxine 5'-phosphate biosynthesis (cofactor biosynthesis) in Hyphomonas beringensis.
